Organism: Nocardioides iriomotensis. Proteins placed by automatic annotation (unreviewed entries).

Member: ribonucleoside-diphosphate reductase (EC 1.17.4.1). Genes: ETU37_03675 (A0A4Q5J710), ETU37_03680 (A0A4Q5J756)
  a 2'-deoxyribonucleoside 5'-diphosphate + [thioredoxin]-disulfide + H2O = a ribonucleoside 5'-diphosphate + [thioredoxin]-dithiol [RHEA:23252]

Pathway: DNA replication (genetic information processing) in Nocardioides iriomotensis.
